TCA cycle in Pragia fontium 24613

Genome GCF_001026985.1 (Gammaproteobacteria); 15 of 16 orthologous groups present.

- GltA, Citrate synthase (COG0372; EC 2.3.3.16): QQ39_RS07325 (WP_047780654.1, 431 aa)
- AcnA, Aconitase A (COG1048; EC 4.2.1.3): QQ39_RS14545 (WP_047781867.1, 890 aa)
- AcnB, Aconitase B (COG1049; EC 4.2.1.3): QQ39_RS04630 (WP_047782516.1, 866 aa)
- Icd, Isocitrate dehydrogenase (COG0538; EC 1.1.1.42): QQ39_RS07945 (WP_047780761.1, 417 aa)
- LeuB, Isocitrate dehydrogenase (COG0473; EC 1.1.1.42): QQ39_RS00550 (WP_047779496.1, 364 aa), QQ39_RS04405 (WP_047780151.1, 363 aa)
- SucA, 2-oxoglutarate dehydrogenase complex, dehydrogenase (E1) component (COG0567; EC 1.2.4.2): QQ39_RS07330 (WP_047780655.1, 935 aa)
- SucD, Succinyl-CoA synthetase, alpha subunit (COG0074; EC 6.2.1.5): QQ39_RS07345 (WP_047780658.1, 303 aa), QQ39_RS10725 (WP_047781233.1, 555 aa)
- SucC, Succinyl-CoA synthetase, beta subunit (COG0045; EC 6.2.1.5): QQ39_RS07340 (WP_047780657.1, 390 aa)
- SdhA, Succinate dehydrogenase, flavoprotein subunit (COG1053; EC 1.3.5.1): QQ39_RS02000 (WP_047779751.1, 602 aa), QQ39_RS16380 (WP_047782162.1, 531 aa)
- SdhB/FrdB, Succinate dehydrogenase, Fe-S protein subunit (COG0479; EC 1.3.5.1): QQ39_RS01995 (WP_047779750.1, 244 aa)
- TtdA, Fumarate hydratase class I, N-terminal domain (COG1951; EC 4.2.1.2): QQ39_RS17115 (WP_047782286.1, 539 aa)
- FumA, Fumarate hydratase class I, C-terminal domain (COG1838; EC 4.2.1.2): QQ39_RS17115 (WP_047782286.1, 539 aa)
- FumC, Fumarase hydratase, class II (COG0114; EC 4.2.1.2): QQ39_RS09415 (WP_047781013.1, 464 aa)
- Mdh, Malate dehydrogenase (COG0039; EC 1.1.1.37): QQ39_RS02310 (WP_047779801.1, 312 aa)
- AllD, Malate dehydrogenase (COG2055; EC 1.1.1.37): QQ39_RS10730 (WP_047781234.1, 349 aa), QQ39_RS16050 (WP_232036570.1, 339 aa)
Not found in this genome: IcdM (COG2838)
